A KEGG organism pathway
Organism: Rhodococcus pyridinivorans SB3094 (Prokaryotes > Bacteria > Actinomycetota > Rhodococcus)
Projected from a reference pathway through KEGG orthologs, so not all of it need apply to this organism.

Genes
- Y013_10320: carnitine dehydratase [K01796; EC 5.1.99.4]
- Y013_12800: CoA transferase [K01796; EC 5.1.99.4]
- Y013_14440: carnitine dehydratase [K01796; EC 5.1.99.4]
- Y013_23850: carnitine dehydratase [K01796; EC 5.1.99.4]
- Y013_09325: acyl-CoA oxidase [K00232; EC 1.3.3.6]
- Y013_03250: AMP-dependent synthetase [K01897; EC 6.2.1.3]
- Y013_03885: acyl-CoA synthetase [K01897; EC 6.2.1.3]
- Y013_07130: acyl-CoA ligase [K01897; EC 6.2.1.3]
- Y013_15540: long-chain fatty acid--CoA ligase [K01897; EC 6.2.1.3]
- Y013_16980: AMP-dependent synthetase [K01897; EC 6.2.1.3]
- Y013_23155: acyl-CoA synthetase [K01897; EC 6.2.1.3]
- Y013_23190: long-chain fatty acid--CoA ligase [K01897; EC 6.2.1.3]
- Y013_24255: acyl-CoA synthetase [K01897; EC 6.2.1.3]
- Y013_07340: NADH pyrophosphatase [K03426; EC 3.6.1.22]
- Y013_12995: NADH pyrophosphatase [K03426; EC 3.6.1.22]
- Y013_03200: isocitrate dehydrogenase [K00031; EC 1.1.1.42]
- Y013_08055: isocitrate dehydrogenase [K00031; EC 1.1.1.42]
- Y013_23280: hydroxymethylglutaryl-CoA lyase [K01640; EC 4.1.3.4]
- Y013_16760: catalase [K03781; EC 1.11.1.6]
- Y013_16810: catalase [K03781; EC 1.11.1.6]
- Y013_18380: catalase [K03781; EC 1.11.1.6]
- Y013_10060: superoxide dismutase [K04565; EC 1.15.1.1]
- Y013_14180: superoxide dismutase [K04565; EC 1.15.1.1]
- Y013_16805: superoxide dismutase [K04565; EC 1.15.1.1]
- Y013_17190: superoxide dismutase [K04564; EC 1.15.1.1]

Name of this pathway: Peroxisome - Rhodococcus pyridinivorans SB3094
KEGG pathway rpy04146
Class: Cellular Processes > Transport and catabolism

Peroxisomes are essential organelles that play a key role in redox signalling and lipid homeostasis. They contribute to many crucial metabolic processes such as fatty acid oxidation, biosynthesis of ether lipids and free radical detoxification. The biogenesis of peroxisomes starts with the early peroxins PEX3, PEX16 and PEX19 and proceeds via several steps. The import of membrane proteins into peroxisomes needs PEX19 for recognition, targeting and insertion via docking at PEX3. Matrix proteins in the cytosol are recognized by peroxisomal targeting signals (PTS) and transported to the docking complex at the peroxisomal membrane. Peroxisomes' deficiencies lead to severe and often fatal inherited peroxisomal disorders (PD). PDs are usually classified in two groups. The first group is disorders of peroxisome biogenesis which include Zellweger syndrome, and the second group is single peroxisomal enzyme deficiencies.
